A KEGG organism pathway
Organism: Shewanella bicestrii (Prokaryotes > Bacteria > other Gammaproteobacteria > Shewanella)
Genes are placed on KEGG's reference pathway by orthology. The organism may not use every step.

Reaction sequence 1 (genes listed for only part of it)
Step 1: GTP => Formamidopyrimidine nucleoside triphosphate. GTP + H2O <=> Formamidopyrimidine nucleoside triphosphate (R00428, EC 3.5.4.16). Catalysed by GTP cyclohydrolase IA: CF168_01850.
Step 2: Formamidopyrimidine nucleoside triphosphate => 2,5-Diaminopyrimidine nucleoside triphosphate. Formamidopyrimidine nucleoside triphosphate + H2O <=> 2,5-Diaminopyrimidine nucleoside triphosphate + Formate (R05046, EC 3.5.4.16). Catalysed by GTP cyclohydrolase IA: CF168_01850.
Step 3: 2,5-Diaminopyrimidine nucleoside triphosphate <=> 2,5-Diamino-6-(5'-triphosphoryl-3',4'-trihydroxy-2'-oxopentyl)-amino-4-oxopyrimidine (R05048, EC 3.5.4.16). Catalysed by GTP cyclohydrolase IA: CF168_01850.
Step 4: 2,5-Diamino-6-(5'-triphosphoryl-3',4'-trihydroxy-2'-oxopentyl)-amino-4-oxopyrimidine => 7,8-Dihydroneopterin 3'-triphosphate. 7,8-Dihydroneopterin 3'-triphosphate + H2O <=> 2,5-Diamino-6-(5'-triphosphoryl-3',4'-trihydroxy-2'-oxopentyl)-amino-4-oxopyrimidine (R04639, EC 3.5.4.16). Catalysed by GTP cyclohydrolase IA: CF168_01850.
Step 5: 7,8-Dihydroneopterin 3'-triphosphate => Dihydroneopterin phosphate. Reaction R04638. No gene is listed for this step.
Step 6: Dihydroneopterin phosphate => 7,8-Dihydroneopterin. Reaction R04621. No gene is listed for this step.
* Alternative to steps 5-6: 7,8-Dihydroneopterin 3'-triphosphate => 7,8-Dihydroneopterin. 7,8-Dihydroneopterin 3'-triphosphate + 3 H2O <=> 7,8-Dihydroneopterin + 3 Orthophosphate (R04620, EC 3.1.3.1). Catalysed by alkaline phosphatase: CF168_03085, CF168_03090, CF168_03575; alkaline phosphatase D: CF168_03385.
Step 7: 7,8-Dihydroneopterin => 6-(Hydroxymethyl)-7,8-dihydropterin. 7,8-Dihydroneopterin <=> Glycolaldehyde + 6-(Hydroxymethyl)-7,8-dihydropterin (R03504, EC 4.1.2.25). Catalysed by 7,8-dihydroneopterin aldolase/epimerase/oxygenase: folB (CF168_05445).
Step 8: 6-(Hydroxymethyl)-7,8-dihydropterin => 6-Hydroxymethyl-7,8-dihydropterin diphosphate. ATP + 6-(Hydroxymethyl)-7,8-dihydropterin <=> AMP + 6-Hydroxymethyl-7,8-dihydropterin diphosphate (R03503, EC 2.7.6.3). Catalysed by 2-amino-4-hydroxy-6-hydroxymethyldihydropteridine diphosphokinase: folK (CF168_03770), folK (CF168_05450).
Step 9: From the product of step 7: 6-(Hydroxymethyl)-7,8-dihydropterin => Dihydropteroate. 6-(Hydroxymethyl)-7,8-dihydropterin + 4-Aminobenzoate <=> Dihydropteroate + H2O (R03066, EC 2.5.1.15). Catalysed by dihydropteroate synthase: folP (CF168_15630); dihydropteroate synthase type 2: folP (CF168_22035).
Step 10: From the product of step 8: 6-Hydroxymethyl-7,8-dihydropterin diphosphate => Dihydropteroate. 6-Hydroxymethyl-7,8-dihydropterin diphosphate + 4-Aminobenzoate <=> Diphosphate + Dihydropteroate (R03067, EC 2.5.1.15). Catalysed by dihydropteroate synthase: folP; dihydropteroate synthase type 2: folP.
Step 11: Dihydropteroate => Dihydrofolate. ATP + Dihydropteroate + L-Glutamate <=> ADP + Orthophosphate + Dihydrofolate (R02237, EC 6.3.2.12, 6.3.2.17). Catalysed by dihydrofolate synthase / folylpolyglutamate synthase: CF168_13360.
Step 12: Dihydrofolate <=> Tetrahydrofolate. Tetrahydrofolate + NAD+ <=> Dihydrofolate + NADH + H+ (R00936, EC 1.5.1.3). Catalysed by dihydrofolate reductase: CF168_04690; dihydromonapterin reductase / dihydrofolate reductase: CF168_03250. Alternatively: Tetrahydrofolate + NADP+ <=> Dihydrofolate + NADPH + H+ (R00939, EC 1.5.1.3). Catalysed by dihydrofolate reductase: CF168_04690; dihydromonapterin reductase / dihydrofolate reductase: CF168_03250.

Reaction sequence 2
Step 1: GTP => (8S)-3',8-Cyclo-7,8-dihydroguanosine 5'-triphosphate. GTP + S-Adenosyl-L-methionine + Reduced acceptor <=> (8S)-3',8-Cyclo-7,8-dihydroguanosine 5'-triphosphate + 5'-Deoxyadenosine + L-Methionine + Acceptor (R09394, EC 4.1.99.22). Catalysed by GTP 3',8-cyclase: CF168_19475, moaA (CF168_20615).
Step 2: (8S)-3',8-Cyclo-7,8-dihydroguanosine 5'-triphosphate => Precursor Z. (8S)-3',8-Cyclo-7,8-dihydroguanosine 5'-triphosphate + H2O <=> Precursor Z + Diphosphate (R11372, EC 4.6.1.17). Catalysed by cyclic pyranopterin monophosphate synthase: moaC (CF168_19470).
Step 3: Precursor Z => Molybdopterin. Precursor Z + 2 Thiocarboxy-[sulfur-carrier protein] <=> Molybdopterin + 2 Sulfur-carrier protein (R09395, EC 2.8.1.12). Catalysed by molybdopterin synthase catalytic subunit: CF168_19460.
Step 4: Molybdopterin => Adenylated molybdopterin. ATP + Molybdopterin <=> Diphosphate + Adenylated molybdopterin (R09726, EC 2.7.7.75). Catalysed by molybdopterin adenylyltransferase: CF168_00390.
Step 5: Adenylated molybdopterin => Molybdoenzyme molybdenum cofactor. Adenylated molybdopterin + Molybdate <=> Molybdoenzyme molybdenum cofactor + AMP + H2O (R09735, EC 2.10.1.1). Catalysed by molybdopterin molybdotransferase: CF168_00685, CF168_20610.

Reaction sequence 3 (genes listed for only part of it)
Step 1: GTP => Formamidopyrimidine nucleoside triphosphate. Reaction R00428 (CF168_01850), as in step 1 of reaction sequence 1.
Step 2: Formamidopyrimidine nucleoside triphosphate => 2,5-Diaminopyrimidine nucleoside triphosphate. Reaction R05046 (CF168_01850), as in step 2 of reaction sequence 1.
Step 3: 2,5-Diaminopyrimidine nucleoside triphosphate => 2,5-Diamino-6-(5'-triphosphoryl-3',4'-trihydroxy-2'-oxopentyl)-amino-4-oxopyrimidine. Reaction R05048 (CF168_01850), as in step 3 of reaction sequence 1.
Step 4: 2,5-Diamino-6-(5'-triphosphoryl-3',4'-trihydroxy-2'-oxopentyl)-amino-4-oxopyrimidine => 7,8-Dihydroneopterin 3'-triphosphate. Reaction R04639 (CF168_01850), as in step 4 of reaction sequence 1.
Step 5: 7,8-Dihydroneopterin 3'-triphosphate => 6-Carboxy-5,6,7,8-tetrahydropterin. Reaction R09959. No gene is listed for this step.
Step 6: 6-Carboxy-5,6,7,8-tetrahydropterin => 7-Carboxy-7-carbaguanine. 6-Carboxy-5,6,7,8-tetrahydropterin <=> 7-Carboxy-7-carbaguanine + Ammonia (R10002, EC 4.3.99.3). Catalysed by 7-carboxy-7-deazaguanine synthase: CF168_09930.
Step 7: 7-Carboxy-7-carbaguanine => 7-Cyano-7-carbaguanine. 2 ATP + Ammonia + 7-Carboxy-7-carbaguanine <=> 2 AMP + 2 Diphosphate + 7-Cyano-7-carbaguanine (R09978, EC 6.3.4.20). Catalysed by 7-cyano-7-deazaguanine synthase: CF168_09925.
Step 8: 7-Cyano-7-carbaguanine => 7-Aminomethyl-7-carbaguanine. 7-Aminomethyl-7-carbaguanine + 2 NADP+ <=> 7-Cyano-7-carbaguanine + 2 NADPH + 2 H+ (R07605, EC 1.7.1.13). Catalysed by 7-cyano-7-deazaguanine reductase: CF168_06710.

Further reactions
* GTP => 2,5-Diamino-6-(5-phospho-D-ribosylamino)pyrimidin-4(3H)-one. GTP + 4 H2O <=> Formate + 2,5-Diamino-6-(5-phospho-D-ribosylamino)pyrimidin-4(3H)-one + 2 Orthophosphate (R00425, EC 3.5.4.25). Catalysed by GTP cyclohydrolase II: ribA (CF168_07895); 3,4-dihydroxy 2-butanone 4-phosphate synthase / GTP cyclohydrolase II: ribB (CF168_15210).
* 7,8-Dihydroneopterin 3'-triphosphate <=> 7,8-Dihydromonapterin 3'-triphosphate (R11082, EC 5.1.99.7). Catalysed by D-erythro-7,8-dihydroneopterin triphosphate epimerase: CF168_13045.
* 7,8-Dihydroneopterin => 7,8-Dihydroxanthopterin. 7,8-Dihydroneopterin + Oxygen <=> 7,8-Dihydroxanthopterin + Formate + Glycolaldehyde (R11037, EC 1.13.11.81). Catalysed by 7,8-dihydroneopterin aldolase/epimerase/oxygenase: folB.
* 7,8-Dihydroneopterin <=> 7,8-Dihydromonapterin (R11073, EC 5.1.99.8). Catalysed by 7,8-dihydroneopterin aldolase/epimerase/oxygenase: folB.
* 7,8-Dihydromonapterin => 5,6,7,8-Tetrahydromonapterin. 5,6,7,8-Tetrahydromonapterin + NADP+ <=> 7,8-Dihydromonapterin + NADPH + H+ (R11019, EC 1.5.1.50). Catalysed by dihydromonapterin reductase / dihydrofolate reductase: CF168_03250.
* Dihydrofolate <=> Folate. Dihydrofolate + NAD+ <=> Folate + NADH + H+ (R02235, EC 1.5.1.3). Catalysed by dihydrofolate reductase: CF168_04690.
* Folate => Tetrahydrofolate. Tetrahydrofolate + 2 NAD+ <=> Folate + 2 NADH + 2 H+ (R00937, EC 1.5.1.3). Catalysed by dihydrofolate reductase: CF168_04690.
* Tetrahydrofolate <=> THF-L-glutamate. ATP + Tetrahydrofolate + L-Glutamate <=> ADP + Orthophosphate + THF-L-glutamate (R00942, EC 6.3.2.17). Catalysed by dihydrofolate synthase / folylpolyglutamate synthase: CF168_13360.
* Folate => Tetrahydrofolate. Tetrahydrofolate + 2 NADP+ <=> Folate + 2 NADPH + 2 H+ (R00940, EC 1.5.1.3). Catalysed by dihydrofolate reductase: CF168_04690.
* Dihydrofolate <=> Folate. Dihydrofolate + NADP+ <=> Folate + NADPH + H+ (R02236, EC 1.5.1.3). Catalysed by dihydrofolate reductase: CF168_04690.
* Tetrahydrobiopterin => 4a-Hydroxytetrahydrobiopterin. L-Phenylalanine + Tetrahydrobiopterin + Oxygen <=> L-Tyrosine + 4a-Hydroxytetrahydrobiopterin (R07211, EC 1.14.16.1). Catalysed by phenylalanine-4-hydroxylase: CF168_06990.
* 4a-Hydroxytetrahydrobiopterin => Dihydrobiopterin. 4a-Hydroxytetrahydrobiopterin <=> Dihydrobiopterin + H2O (R04734, EC 4.2.1.96). Catalysed by 4a-hydroxytetrahydrobiopterin dehydratase: CF168_06995.
* 7,8-Dihydrobiopterin => Tetrahydrobiopterin. Tetrahydrobiopterin + NADP+ <=> 7,8-Dihydrobiopterin + NADPH + H+ (R11765, EC 1.5.1.3). Catalysed by dihydrofolate reductase: CF168_04690.
* Molybdoenzyme molybdenum cofactor => Guanylyl molybdenum cofactor. Molybdoenzyme molybdenum cofactor + GTP <=> Guanylyl molybdenum cofactor + Diphosphate (R11581, EC 2.7.7.77). Catalysed by molybdenum cofactor guanylyltransferase: CF168_20605.
* Molybdoenzyme molybdenum cofactor => Cytidylyl molybdenum cofactor. Molybdoenzyme molybdenum cofactor + CTP <=> Cytidylyl molybdenum cofactor + Diphosphate (R11582, EC 2.7.7.76). Catalysed by molybdenum cofactor cytidylyltransferase: CF168_13280.
* Chorismate => 4-Amino-4-deoxychorismate. Chorismate + L-Glutamine <=> 4-Amino-4-deoxychorismate + L-Glutamate (R01716, EC 2.6.1.85). Catalysed by para-aminobenzoate synthetase component II: CF168_17795; para-aminobenzoate synthetase component I: pabB (CF168_09305).
* 4-Amino-4-deoxychorismate => 4-Aminobenzoate. 4-Amino-4-deoxychorismate <=> 4-Aminobenzoate + Pyruvate (R05553, EC 4.1.3.38). Catalysed by 4-amino-4-deoxychorismate lyase: pabC (CF168_11900).
* 5-Phospho-alpha-D-ribose 1-diphosphate + 4-Hydroxybenzoate => 4-(beta-D-Ribofuranosyl)phenol 5'-phosphate. 5-Phospho-alpha-D-ribose 1-diphosphate + 4-Hydroxybenzoate <=> 4-(beta-D-Ribofuranosyl)phenol 5'-phosphate + CO2 + Diphosphate (R11102, EC 2.4.2.54). Catalysed by beta-ribofuranosylaminobenzene 5'-phosphate synthase: CF168_02950.
* THF-polyglutamate <=> THF-polyglutamate. ATP + THF-polyglutamate(n) + L-Glutamate <=> ADP + Orthophosphate + THF-polyglutamate(n+1) (R04241, EC 6.3.2.17). Catalysed by dihydrofolate synthase / folylpolyglutamate synthase: CF168_13360.

This pathway is Folate biosynthesis - Shewanella bicestrii.
KEGG pathway sbj00790
Class: Metabolism > Metabolism of cofactors and vitamins

Modules complete in this genome
* Tetrahydrofolate biosynthesis, GTP => THF (M00126)
* Molybdenum cofactor biosynthesis, GTP => molybdenum cofactor (M00880)
